Alanine, aspartate and glutamate metabolism in unclassified Clostridiales 6 (metagenomic species pangenome msp_0492)
Subsystem of Gut microbiome atlas model msp_0492, a genome-scale metabolic model of unclassified Clostridiales 6 (metagenomic species pangenome msp_0492). It holds 18 reactions.
The model file names no subsystems; reactions are grouped by the subsystem or pathway that their identifiers have in BiGG, VMH, KEGG or MetaCyc, so a group may be only a fragment of its pathway.

1. 2-Oxoglutaramate amidohydrolase, EC 3.5.1.3
   H2O + 2-Oxoglutaramate => NH3 + 2-Oxoglutarate  (cytosol)

2. L-Glutamate:NADP+ oxidoreductase (transaminating), EC 1.4.1.13
   NADPH + 2-Oxoglutarate + L-Glutamine + H+ => NADP + 2 L-Glutamate  (cytosol)

3. L-Glutamate:ammonia ligase (ADP-forming), EC 6.3.1.2
   ATP + NH3 + L-Glutamate => ADP + Phosphate + L-Glutamine + H+  (cytosol)

4. L-Glutamine amidohydrolase, EC 3.5.1.2, 3.5.1.38, 6.3.5.5
   H2O + L-Glutamine => NH3 + L-Glutamate  (cytosol)

5. L-Glutamate 1-carboxy-lyase, EC 4.1.1.15, 4.1.1.19
   L-Glutamate + H+ => CO2 + GABA  (cytosol)

6. 4-Aminobutanoate:2-oxoglutarate aminotransferase, EC 2.6.1.19
   2-Oxoglutarate + GABA <=> L-Glutamate + 4-Oxobutanoate  (cytosol)

7. L-Aspartate:2-oxoglutarate aminotransferase, EC 2.6.1.1
   2-Oxoglutarate + L-Aspartate <=> L-Glutamate + Oxaloacetate  (cytosol)

8. L-aspartate:L-glutamine amido-ligase (AMP-forming), EC 6.3.5.4
   H2O + ATP + L-Aspartate + L-Glutamine => PPi + AMP + L-Glutamate + L-Asparagine  (cytosol)

9. L-Asparagine amidohydrolase, EC 3.5.1.1, 3.5.1.38
   H2O + L-Asparagine => NH3 + L-Aspartate  (cytosol)

10. L-Aspartic acid:oxygen oxidoreductase (deaminating), EC 1.4.3.2, 1.4.3.16
   H2O + O2 + L-Aspartate => NH3 + H2O2 + Oxaloacetate  (cytosol)

11. L-Aspartate:ammonia ligase (AMP-forming), EC 6.3.1.1
   ATP + NH3 + L-Aspartate => PPi + AMP + L-Asparagine  (cytosol)

12. L-Aspartate racemase, EC 5.1.1.13
   L-Aspartate <=> D-Aspartate  (cytosol)

13. L-Citrulline:L-aspartate ligase (AMP-forming), EC 6.3.4.5
   ATP + L-Aspartate + Citrulline <=> PPi + AMP + L-Argininosuccinate  (cytosol)

14. N-(L-Argininosuccinate) arginie-lyase, EC 4.3.2.1
   L-Argininosuccinate => L-Arginine + Fumarate  (cytosol)

15. L-Glutamine:D-fructose-6-phosphate aminotransferase (hexose, EC 2.6.1.16
   L-Glutamine + D-fructose-6-phosphate => L-Glutamate + D-Glucosamine phosphate  (cytosol)

16. L-Glutamate:NADP+ oxidoreductase (deaminating), EC 1.4.1.3, 1.4.1.4
   NADPH + NH3 + 2-Oxoglutarate + H+ => H2O + NADP + L-Glutamate  (cytosol)

17. 2-Oxosuccinamate amidohydrolase, EC 3.5.1.3
   H2O + 2-Oxosuccinamate => NH3 + Oxaloacetate  (cytosol)

18. L-Alanine:NAD+ oxidoreductase (deaminating), EC 1.4.1.1
   NADH + NH3 + Pyruvate + H+ => H2O + NAD + L-Alanine  (cytosol)